Nucleotide excision repair - Haploplasma axanthum
KEGG pathway aaxa03420
Organism: Haploplasma axanthum (Prokaryotes > Bacteria > Mycoplasmatota > Haploplasma)
The steps and any description are KEGG's general ones. This genome's genes are matched to them by orthology.
Class: Genetic Information Processing > Replication and repair

Nucleotide excision repair (NER) is a mechanism to recognize and repair bulky DNA damage caused by compounds, environmental carcinogens, and exposure to UV-light. In humans hereditary defects in the NER pathway are linked to at least three diseases: xeroderma pigmentosum (XP), Cockayne syndrome (CS), and trichothiodystrophy (TTD). The repair of damaged DNA involves at least 30 polypeptides within two different sub-pathways of NER known as transcription-coupled repair (TCR-NER) and global genome repair (GGR-NER). TCR refers to the expedited repair of lesions located in the actively transcribed strand of genes by RNA polymerase II (RNAP II). In GGR-NER the first step of damage recognition involves XPC-hHR23B complex together with XPE complex (in prokaryotes, uvrAB complex). The following steps of GGR-NER and TCR-NER are similar.

## Genes
uvrB_1 (NCTC10138_00105): excinuclease ABC subunit B [K03723; EC 5.6.2.4]
uvrA (NCTC10138_00032): ABC transporter ATPase [K03701]
uvrB_2 (NCTC10138_01021): UvrABC system protein B [K03702]
uvrC (NCTC10138_01538): excinuclease ABC subunit C [K03703]
uvrD (NCTC10138_00037): ATP-dependent DNA helicase UvrD/PcrA [K03657; EC 5.6.2.4]
pcrA (NCTC10138_00038): ATP-dependent DNA helicase UvrD/PcrA [K03657; EC 5.6.2.4]
polA (NCTC10138_00755): DNA polymerase I: 5'-3' exonuclease [K02335; EC 2.7.7.7]
ligA (NCTC10138_00033): DNA ligase (NAD(+)) [K01972; EC 6.5.1.2]
